Biotin biosynthesis in Mucilaginibacter pineti

Class: Cofactor biosynthesis. Proteins placed by automatic annotation (unreviewed entries).

Sub-pathway: 7,8-diaminononanoate from 8-amino-7-oxononanoate (SAM route)
Step 1 of 1: adenosylmethionine--8-amino-7-oxononanoate transaminase (EC 2.6.1.62). Genes: bioA (SAMN05216464_11214, A0A1G7HSY7)
  (8S)-8-amino-7-oxononanoate + S-adenosyl-L-methionine = S-adenosyl-4-methylsulfanyl-2-oxobutanoate + (7R,8S)-7,8-diammoniononanoate [RHEA:16861]

Sub-pathway: biotin from 7,8-diaminononanoate
Step 1 of 2: dethiobiotin synthase (EC 6.3.3.3). Genes: bioD (SAMN05216464_103125, A0A1G6YYZ3)
  (7R,8S)-7,8-diammoniononanoate + CO2 + ATP = (4R,5S)-dethiobiotin + ADP + phosphate + 3 H(+) [RHEA:15805]
  (7R,8S)-8-amino-7-(carboxyamino)nonanoate + ATP = (4R,5S)-dethiobiotin + ADP + phosphate + H(+) [RHEA:63684]
Step 2 of 2: biotin synthase (EC 2.8.1.6). Genes: bioB (SAMN05216464_101346, A0A1G6TMD2)
  (4R,5S)-dethiobiotin + (sulfur carrier)-SH + 2 reduced [2Fe-2S]-[ferredoxin] + 2 S-adenosyl-L-methionine = (sulfur carrier)-H + biotin + 2 5'-deoxyadenosine + 2 L-methionine + 2 oxidized [2Fe-2S]-[ferredoxin] [RHEA:22060]
